Organism: Capsella grandiflora
Source: PlantRegMap
Method: promoter scan with the factor's binding motif, no further support

Genes with the motif in their promoter (280):
Cagra.3373s0052, Cagra.0844s0037, Cagra.6777s0024, Cagra.0635s0022, Cagra.5588s0011, Cagra.5118s0009, Cagra.3641s0017, Cagra.1508s0166, Cagra.2622s0032, Cagra.29052s0001, Cagra.0167s0002, Cagra.0173s0013, Cagra.1707s0011, Cagra.3138s0004, Cagra.1671s0258, Cagra.2007s0001, Cagra.0483s0008, Cagra.2968s0015, Cagra.3675s0011, Cagra.2625s0014, Cagra.1618s0014, Cagra.0926s0020, Cagra.3181s0024, Cagra.5323s0008, Cagra.1202s0005,
Cagra.0534s0051, Cagra.1981s0026, Cagra.2236s0007, Cagra.7974s0005, Cagra.2231s0016, Cagra.0925s0042, Cagra.7354s0012, Cagra.0684s0042, Cagra.2471s0022, Cagra.1535s0005, Cagra.10445s0008, Cagra.0026s0027, Cagra.0686s0080, Cagra.17254s0001, Cagra.0277s0016, Cagra.0926s0015, Cagra.13389s0018, Cagra.0534s0021, Cagra.0897s0042, Cagra.1629s0062, Cagra.1157s0001, Cagra.0534s0049, Cagra.0926s0021, Cagra.0834s0026, Cagra.0301s0027,
Cagra.3001s0002, Cagra.1671s0373, Cagra.2238s0108, Cagra.6345s0001, Cagra.0701s0029, Cagra.8632s0006, Cagra.0891s0063, Cagra.0596s0052, Cagra.26809s0001, Cagra.19199s0001, Cagra.2181s0001, Cagra.4137s0021, Cagra.1517s0025, Cagra.0104s0027, Cagra.0418s0010, Cagra.2350s0009, Cagra.2761s0005, Cagra.1372s0002, Cagra.1317s0071, Cagra.0026s0028, Cagra.2044s0003, Cagra.0003s0038, Cagra.0578s0016, Cagra.0099s0001, Cagra.0534s0052,
Cagra.3691s0002, Cagra.0133s0117, Cagra.1595s0013, Cagra.3954s0026, Cagra.0664s0054, Cagra.6170s0002, Cagra.1194s0026, Cagra.0434s0070, Cagra.0173s0005, Cagra.3474s0010, Cagra.0434s0058, Cagra.0952s0013, Cagra.12225s0002, Cagra.0824s0001, Cagra.0769s0008, Cagra.3262s0008, Cagra.0096s0019, Cagra.1043s0023, Cagra.5070s0013, Cagra.23916s0001, Cagra.1535s0015, Cagra.0906s0022, Cagra.1642s0057, Cagra.27856s0002, Cagra.0239s0039,
Cagra.1642s0097, Cagra.4031s0004, Cagra.2171s0014, Cagra.0568s0138, Cagra.4399s0020, Cagra.1429s0006, Cagra.0147s0046, Cagra.0007s0056, Cagra.1681s0024, Cagra.1372s0018, Cagra.3807s0008, Cagra.0158s0001, Cagra.2175s0024, Cagra.1671s0381, Cagra.1365s0022, Cagra.2117s0002, Cagra.0301s0083, Cagra.2350s0070, Cagra.23439s0001, Cagra.6952s0002, Cagra.6296s0004, Cagra.7862s0001, Cagra.2515s0020, Cagra.0239s0038, Cagra.2519s0035,
Cagra.1268s0027, Cagra.0887s0006, Cagra.1261s0003, Cagra.0463s0005, Cagra.26706s0001, Cagra.2230s0007, Cagra.4222s0013, Cagra.1383s0085, Cagra.0613s0015, Cagra.16459s0001, Cagra.6942s0004, Cagra.0824s0002, Cagra.1504s0014, Cagra.1561s0037, Cagra.2235s0026, Cagra.0824s0113, Cagra.5118s0024, Cagra.1262s0016, Cagra.3055s0007, Cagra.7354s0011, Cagra.23828s0002, Cagra.3262s0006, Cagra.11531s0004, Cagra.0799s0099, Cagra.3346s0031,
Cagra.1508s0149, Cagra.1517s0023, Cagra.0664s0081, Cagra.1648s0003, Cagra.1961s0026, Cagra.1504s0030, Cagra.15322s0003, Cagra.7079s0005, Cagra.19778s0002, Cagra.0542s0022, Cagra.0483s0082, Cagra.4395s0203, Cagra.15036s0055, Cagra.8024s0001, Cagra.6981s0005, Cagra.0993s0031, Cagra.0596s0003, Cagra.0568s0016, Cagra.3930s0008, Cagra.0808s0014, Cagra.7100s0004, Cagra.1508s0120, Cagra.0578s0015, Cagra.0635s0033, Cagra.5961s0008,
Cagra.3099s0003, Cagra.4003s0036, Cagra.1060s0002, Cagra.9553s0004, Cagra.1822s0081, Cagra.3981s0004, Cagra.1671s0233, Cagra.0824s0101, Cagra.2098s0032, Cagra.0255s0020, Cagra.5018s0002, Cagra.11472s0001, Cagra.1957s0010, Cagra.6333s0010, Cagra.4553s0013, Cagra.2584s0007, Cagra.0090s0004, Cagra.0551s0028, Cagra.4006s0017, Cagra.0244s0014, Cagra.0664s0064, Cagra.0173s0006, Cagra.7090s0002, Cagra.0568s0118, Cagra.0430s0036,
Cagra.10413s0004, Cagra.4396s0036, Cagra.1822s0077, Cagra.0483s0009, Cagra.1843s0003, Cagra.4395s0156, Cagra.1268s0008, Cagra.1838s0007, Cagra.4240s0001, Cagra.0380s0011, Cagra.15243s0002, Cagra.1670s0017, Cagra.0114s0058, Cagra.2622s0020, Cagra.1986s0010, Cagra.6952s0022, Cagra.25977s0001, Cagra.1255s0005, Cagra.2519s0037, Cagra.2027s0008, Cagra.7974s0008, Cagra.2552s0016, Cagra.2104s0026, Cagra.1945s0008, Cagra.8632s0005,
Cagra.4095s0002, Cagra.7570s0001, Cagra.4327s0010, Cagra.0003s0037, Cagra.2238s0100, Cagra.0493s0015, Cagra.4396s0017, Cagra.0068s0002, Cagra.10427s0005, Cagra.2761s0002, Cagra.2117s0060, Cagra.1051s0003, Cagra.0882s0004, Cagra.4553s0028, Cagra.16070s0005, Cagra.1365s0087, Cagra.1008s0005, Cagra.12804s0002, Cagra.4063s0006, Cagra.0483s0086, Cagra.1194s0014, Cagra.3181s0003, Cagra.1972s0003, Cagra.1543s0001, Cagra.0430s0062,
Cagra.2692s0003, Cagra.1429s0008, Cagra.2007s0009, Cagra.4714s0002, Cagra.1671s0177, Cagra.17863s0001, Cagra.3744s0005, Cagra.18586s0001, Cagra.2350s0008, Cagra.1695s0023, Cagra.6133s0021, Cagra.6254s0025, Cagra.6594s0016, Cagra.0568s0220, Cagra.0306s0003, Cagra.1696s0050, Cagra.5323s0007, Cagra.20132s0004, Cagra.0860s0014, Cagra.0430s0060, Cagra.0716s0064, Cagra.0664s0053, Cagra.21859s0001, Cagra.0205s0003, Cagra.3756s0008,
Cagra.1085s0067, Cagra.3356s0032, Cagra.0402s0003, Cagra.1954s0014, Cagra.2098s0033

Regulon: Cagra.2026s0004 targets
